Methylglyoxal degradation in Syphacia muris

Class: Secondary metabolite metabolism. Proteins placed by automatic annotation (unreviewed entries).

Sub-pathway: (R)-lactate from methylglyoxal
Step 1 of 2: lactoylglutathione lyase (EC 4.4.1.5). Genes: A0A0N5AIQ3
  (R)-S-lactoylglutathione = methylglyoxal + glutathione [RHEA:19069]
